One subsystem of EMBL GEMs Stappia indica SBBC 49, a genome-scale metabolic model of Stappia indica SBBC 49: 15 reactions and 17 genes.
The model file names no subsystems; reactions are grouped by the subsystem or pathway that their identifiers have in BiGG, VMH, KEGG or MetaCyc, so a group may be only a fragment of its pathway.

reaction | equation | compartment | EC | gene rule | PMID
Allantoate amidinohydrolase  reversible | Allantoate + H2O <=> (-)-Ureidoglycolate + Urea | cytosol | 3.5.3.4 | WP_067224160.1 or WP_083206226.1 | -
Histidinol-phosphatase | H2O + L-Histidinol phosphate => L-Histidinol + Phosphate | cytosol | 3.1.3.15 | WP_067218705.1 | -
Histidinol dehydrogenase | H2O + L-Histidinol + 2 NAD+ => 3 H+ + L-Histidine + 2 NADH | cytosol | 1.1.1.23 | WP_067221655.1 | -
Histidase r | L-Histidine => Ammonium + Urocanate | cytosol | 4.3.1.3 | WP_067223682.1 | -
Urocanase | H2O + Urocanate => 4-Imidazolone-5-propanoate | cytosol | 4.2.1.49 | WP_067223677.1 | -
Imidazolonepropionase | H2O + 4-Imidazolone-5-propanoate => H+ + N-Formimidoyl-L-glutamate | cytosol | 3.5.2.7 | WP_083206450.1 | -
FORGLUIH | 2 H+ + H2O + N-Formimidoyl-L-glutamate => Ammonia + N-Formyl-L-glutamate | cytosol | 3.5.3.13 | WP_067223685.1 | -
N-Formyl-L-glutamate amidohydrolase | H2O + N-Formyl-L-glutamate => Formate + L-Glutamate + 2 H+ | cytosol | 3.5.1.68 | WP_067223680.1 | -
Phosphoribosylpyrophosphate synthetase | ATP + Alpha-D-Ribose 5-phosphate <=> AMP + H+ + 5-Phospho-alpha-D-ribose 1-diphosphate | cytosol | 2.7.6.1 | WP_067217754.1 | -
ATP phosphoribosyltransferase | ATP + 5-Phospho-alpha-D-ribose 1-diphosphate => Diphosphate + 1-(5-Phosphoribosyl)-ATP | cytosol | 2.4.2.17 | WP_067220544.1 | -
Phosphoribosyl-ATP pyrophosphatase | H2O + 1-(5-Phosphoribosyl)-ATP => H+ + Diphosphate + 1-(5-Phosphoribosyl)-AMP | cytosol | 3.6.1.31 | WP_067216708.1 or WP_067224631.1 | -
Phosphoribosyl-AMP cyclohydrolase | H2O + 1-(5-Phosphoribosyl)-AMP => 1-(5-Phosphoribosyl)-5-[(5-phosphoribosylamino)methylideneamino]imidazole-4-carboxamide | cytosol | 3.5.4.19 | WP_067216708.1 or WP_067224631.1 | -
1-(5-phosphoribosyl)-5-[(5-phosphoribosylamino)methylideneamino)imidazole-4-carboxamide isomerase | 1-(5-Phosphoribosyl)-5-[(5-phosphoribosylamino)methylideneamino]imidazole-4-carboxamide <=> 5-[(5-phospho-1-deoxyribulos-1-ylamino)methylideneamino]-1-(5-phosphoribosyl)imidazole-4-carboxamide | cytosol | 5.3.1.16 | WP_067224634.1 | -
Imidazole-glycerol-3-phosphate synthase | L-Glutamine + 5-[(5-phospho-1-deoxyribulos-1-ylamino)methylideneamino]-1-(5-phosphoribosyl)imidazole-4-carboxamide => 5-Amino-1-(5-Phospho-D-ribosyl)imidazole-4-carboxamide + D-erythro-1-(Imidazol-4-yl)glycerol 3-phosphate + L-Glutamate + H+ | cytosol | 4.1.3.- | WP_067224633.1 and WP_067224635.1 | -
Imidazoleglycerol-phosphate dehydratase | D-erythro-1-(Imidazol-4-yl)glycerol 3-phosphate => H2O + 3-(Imidazol-4-yl)-2-oxopropyl phosphate | cytosol | 4.2.1.19 | WP_067224638.1 | -

Subsystem: Histidine metabolism